EMBL GEMs Acholeplasma hippikon ATCC 29725: Oxidative Phosphorylation
Organism: Acholeplasma hippikon ATCC 29725
4 reactions and 5 genes.
The model file names no subsystems; reactions are grouped by the subsystem or pathway that their identifiers have in BiGG, VMH, KEGG or MetaCyc, so a group may be only a fragment of its pathway.

reaction | equation | compartment | EC | gene rule | PMID
CA2abc: Calcium transport via ABC system | ATP [cytosol] + H2O [cytosol] + Calcium [extracellular space] → ADP [cytosol] + Calcium [cytosol] + H+ [cytosol] + Phosphate [cytosol] | several | 3.6.3.8 | WP_035369412.1 | -
CYTBO3_4pp: Cytochrome oxidase bo3 (ubiquinol-8: 4 protons) (periplasm) | 4 H+ [cytosol] + 0.5 O2 [cytosol] + Ubiquinol-8 [cytosol] → H2O [cytosol] + Ubiquinone-8 [cytosol] + 4 H+ [periplasm] | several | - | - | -
NADTRHD: NAD transhydrogenase | NAD+ + NADPH → NADH + NADP+ | cytosol | 1.6.1.3 | WP_035369078.1 | -
TRDR: Thioredoxin reductase (NADPH) | H+ + NADPH + Oxidized thioredoxin → NADP+ + Reduced thioredoxin | cytosol | 1.8.1.9 | WP_035369034.1 or WP_035369405.1 or WP_035370066.1 | -

Genes: WP_035369412.1, WP_035369078.1, WP_035369034.1, WP_035369405.1, WP_035370066.1